# Kyrpidia spormannii

Carbohydrate-active enzymes of this genome, by CAZy family (locus or protein name [GenBank protein]).
Taxonomy ID: 2055160
Lineage: cellular organisms; Bacteria; Bacillati; Bacillota; Bacilli; Caryophanales; Alicyclobacillaceae; Kyrpidia
Glycoside Hydrolases (GH) in 7 proteins; GlycosylTransferases (GT) in 41 proteins; Carbohydrate Esterases (CE) in 7 proteins; Carbohydrate-Binding Modules (CBM) in 5 proteins

GH2 (1): COOX1_0760 [CAB3391133.1]
GH18 (2): COOX1_2645 [CAB3394894.1]; COOX1_3117 [CAB3395852.1]
GH23 (2): COOX1_1055 [CAB3391727.1]; COOX1_2623 [CAB3394851.1]
GH73 (1): COOX1_0756 [CAB3391125.1]
GH130 (1): COOX1_1724 [CAB3393066.1]
GT2 (16): COOX1_0398 (fragment) [CAB3390418.1]; COOX1_0397 [CAB3390416.1]; COOX1_2184 [CAB3393978.1]; COOX1_2198 [CAB3394006.1]; COOX1_0641 (fragment) [CAB3390894.1]; COOX1_3406 [CAB3396160.1]; COOX1_2194 [CAB3393998.1]; COOX1_2791 [CAB3395200.1]; COOX1_1940 [CAB3393500.1]; COOX1_0061 [CAB3389730.1]; COOX1_0909 [CAB3391433.1]; COOX1_2196 [CAB3394002.1]; COOX1_0642 (fragment) [CAB3390896.1]; COOX1_2195 [CAB3394000.1]; COOX1_0325 (YkcC) [CAB3390272.1]; COOX1_0479 [CAB3390571.1]
GT4 (12): COOX1_0418 [CAB3390459.1]; COOX1_2186 [CAB3393982.1]; COOX1_0480 [CAB3390573.1]; COOX1_0396 [CAB3390414.1]; COOX1_2197 [CAB3394004.1]; COOX1_2185 [CAB3393980.1]; COOX1_1167 [CAB3391951.1]; COOX1_0768 [CAB3391150.1]; COOX1_3444 [CAB3396198.1]; COOX1_3443 (fragment) [CAB3396197.1]; COOX1_3410 (BshA) [CAB3396164.1]; COOX1_2855 [CAB3395325.1]
GT26 (1): COOX1_3267 [CAB3396021.1]
GT27 (1): COOX1_2178 [CAB3393966.1]
GT28 (3): COOX1_3113 (UgtP) [CAB3395844.1]; COOX1_1546 (MurG) [CAB3392709.1]; COOX1_0929 [CAB3391473.1]
GT51 (3): COOX1_3568 [CAB3396322.1]; COOX1_1619 [CAB3392855.1]; COOX1_2513 [CAB3394631.1]
GT119 (3): COOX1_0898 (SpovE) [CAB3391411.1]; COOX1_1545 (SpovE) [CAB3392707.1]; COOX1_1154 [CAB3391925.1]
GTnc (2): COOX1_1872 [CAB3393364.1]; COOX1_1939 [CAB3393498.1]
CE4 (6): COOX1_0632 [CAB3390876.1]; COOX1_0254 [CAB3390130.1]; COOX1_0200 (PdaB) [CAB3390022.1]; COOX1_1857 [CAB3393334.1]; COOX1_1413 [CAB3392443.1]; COOX1_0928 [CAB3391471.1]
CE9 (1): COOX1_1033 (NagA) [CAB3391683.1]
CBM50 (3): COOX1_0569 [CAB3390750.1]; COOX1_2354 [CAB3394318.1]; COOX1_3116 [CAB3395850.1]
CBM50+CBM50 (1): COOX1_0033 [CAB3389674.1]
CBM50+CBM50+CBM50 (1): COOX1_2246 [CAB3394102.1]